Pathway: Lysosome - Emticicia sp. 21SJ11W-3
KEGG pathway emz04142
Organism: Emticicia sp. 21SJ11W-3 (Prokaryotes > Bacteria > Bacteroidota > Emticicia)
The steps and any description are KEGG's general ones. This genome's genes are matched to them by orthology.
Class: Cellular Processes > Transport and catabolism

## Genes
MB380_09930: formylglycine-generating enzyme family protein [K13444; EC 1.8.3.7]
MB380_16780: glucosylceramidase [K01201; EC 3.2.1.45]
MB380_02260: alpha-L-fucosidase [K01206; EC 3.2.1.51]
MB380_04125: alpha-L-fucosidase [K01206; EC 3.2.1.51]
MB380_18940: alpha-L-fucosidase [K01206; EC 3.2.1.51]
MB380_18955: alpha-L-fucosidase [K01206; EC 3.2.1.51]
MB380_05045: glycoside hydrolase family 20 protein [K12373; EC 3.2.1.52]
MB380_17310: family 20 glycosylhydrolase [K12373; EC 3.2.1.52]
MB380_18945: N(4)-(beta-N-acetylglucosaminyl)-L-asparaginase [K01444; EC 3.5.1.26]
